A KEGG organism pathway
Organism: Aquimarina rhodophyticola (Prokaryotes > Bacteria > Bacteroidota > Aquimarina)
Projected from a reference pathway through KEGG orthologs, so not all of it need apply to this organism.
Only part of this genome's gene assignments is listed here.

Reactions:
* D-Fructose 6-phosphate => D-Glucosamine 6-phosphate. L-Glutamine + D-Fructose 6-phosphate <=> L-Glutamate + D-Glucosamine 6-phosphate (R00768, EC 2.6.1.16). Catalysed by glutamine---fructose-6-phosphate transaminase (isomerizing): glmS (ACE939_14060).
* UDP-N-acetyl-alpha-D-glucosamine => UDP-N-acetyl-3-(1-carboxyvinyl)-D-glucosamine. Phosphoenolpyruvate + UDP-N-acetyl-alpha-D-glucosamine <=> UDP-N-acetyl-3-(1-carboxyvinyl)-D-glucosamine + Orthophosphate (R00660, EC 2.5.1.7). Catalysed by UDP-N-acetylglucosamine 1-carboxyvinyltransferase: murA (ACE939_06385).
* D-Mannose 6-phosphate <=> D-Mannose 1-phosphate (R01818, EC 5.4.2.8). Catalysed by phosphomannomutase: glmM (ACE939_08055).
* UDP-glucose <=> UDP-alpha-D-galactose (R00291, EC 5.1.3.2). Catalysed by UDP-glucose 4-epimerase: galE (ACE939_14920).
* N-Acetylmuramic acid 6-phosphate <=> N-Acetyl-D-glucosamine 6-phosphate. (R)-Lactate + N-Acetyl-D-glucosamine 6-phosphate <=> N-Acetylmuramic acid 6-phosphate + H2O (R08555, EC 4.2.1.126). Catalysed by N-acetylmuramic acid 6-phosphate etherase: murQ (ACE939_02405).
* alpha-D-Glucose 6-phosphate <=> beta-D-Fructose 6-phosphate (R02740, EC 5.3.1.9). Catalysed by glucose-6-phosphate isomerase: pgi (ACE939_13885).
* alpha-D-Glucose 6-phosphate <=> D-Fructose 6-phosphate (R13199, EC 5.3.1.9). Catalysed by glucose-6-phosphate isomerase: pgi.

This pathway is Amino sugar and nucleotide sugar metabolism - Aquimarina rhodophyticola.
KEGG pathway arho00520
Class: Metabolism > Glycan biosynthesis and metabolism

Modules complete in this genome:
* GDP-Man biosynthesis, Fru-6P => GDP-Man (M01000)
